Organism: Pseudoalteromonas denitrificans DSM 6059. Proteins placed by automatic annotation (unreviewed entries).

Sub-pathway: CMP-3-deoxy-D-manno-octulosonate from 3-deoxy-D-manno-octulosonate and CTP
Step 1 of 1: 3-deoxy-manno-octulosonate cytidylyltransferase (EC 2.7.7.38). Genes: kdsB (SAMN02745724_03065, A0A1I1NNX2)
  3-deoxy-alpha-D-manno-oct-2-ulosonate + CTP = CMP-3-deoxy-beta-D-manno-octulosonate + diphosphate [RHEA:23448]

Pathway: CMP-3-deoxy-D-manno-octulosonate biosynthesis (nucleotide-sugar biosynthesis) in Pseudoalteromonas denitrificans DSM 6059.
